Organism: Oceanicoccus sagamiensis. Proteins placed by automatic annotation (unreviewed entries).

Member: molybdopterin synthase (EC 2.8.1.12). Genes: BST96_19605 (A0A1X9NMV1)
  2 [molybdopterin-synthase sulfur-carrier protein]-C-terminal-Gly-aminoethanethioate + cyclic pyranopterin phosphate + H2O = molybdopterin + 2 [molybdopterin-synthase sulfur-carrier protein]-C-terminal Gly-Gly + 2 H(+) [RHEA:26333]
Member: molybdopterin molybdotransferase (EC 2.10.1.1). Genes: BST96_10430 (A0A1X9NHW3)
  adenylyl-molybdopterin + molybdate = Mo-molybdopterin + AMP + H(+) [RHEA:35047]
Member: GTP 3',8-cyclase (EC 4.1.99.22). Genes: moaA (BST96_05590, A0A1X9N7H2)
  GTP + AH2 + S-adenosyl-L-methionine = (8S)-3',8-cyclo-7,8-dihydroguanosine 5'-triphosphate + 5'-deoxyadenosine + L-methionine + A + H(+) [RHEA:49576]
Member: cyclic pyranopterin monophosphate synthase (EC 4.6.1.17). Genes: moaC (BST96_19615, A0A1X9NL12)
  (8S)-3',8-cyclo-7,8-dihydroguanosine 5'-triphosphate = cyclic pyranopterin phosphate + diphosphate [RHEA:49580]
Other members. Genes: BST96_10425 (A0A1X9NA38), BST96_19610 (A0A1X9NDI9)

Pathway: molybdopterin biosynthesis (cofactor biosynthesis) in Oceanicoccus sagamiensis.
